NADH dehydrogenase in Prochlorococcus marinus sub marinus CCMP1375 SS120

Genome GCF_000007925.1 (Cyanobacteriota); 11 of 15 orthologous groups present.

- NuoB, NADH:ubiquinone oxidoreductase 20 kD subunit (chain B) or related Fe-S oxidoreductase (COG0377; EC 7.1.1.2): PRO_RS01640 (WP_011124479.1, 242 aa)
  a ubiquinone + NADH + 5 H(+)(in) = a ubiquinol + NAD(+) + 4 H(+)(out)
- NuoD, NADH:ubiquinone oxidoreductase 49 kD subunit (chain D) (COG0649; EC 7.1.1.2): PRO_RS00990 (WP_011124352.1, 394 aa)
  a ubiquinone + NADH + 5 H(+)(in) = a ubiquinol + NAD(+) + 4 H(+)(out)
- NuoK, NADH:ubiquinone oxidoreductase subunit 11 or 4L (chain K) (COG0713; EC 7.1.1.2): PRO_RS00910 (WP_011124336.1, 108 aa)
  a ubiquinone + NADH + 5 H(+)(in) = a ubiquinol + NAD(+) + 4 H(+)(out)
- NuoA, NADH:ubiquinone oxidoreductase subunit 3 (chain A) (COG0838; EC 7.1.1.2): PRO_RS01645 (WP_011124480.1, 120 aa)
  a ubiquinone + NADH + 5 H(+)(in) = a ubiquinol + NAD(+) + 4 H(+)(out)
- NuoJ, NADH:ubiquinone oxidoreductase subunit 6 (chain J) (COG0839; EC 7.1.1.2): PRO_RS00915 (WP_011124337.1, 200 aa)
  a ubiquinone + NADH + 5 H(+)(in) = a ubiquinol + NAD(+) + 4 H(+)(out)
- NuoC, NADH:ubiquinone oxidoreductase 27 kD subunit (chain C) (COG0852; EC 7.1.1.2): PRO_RS01635 (WP_011124478.1, 181 aa)
  a ubiquinone + NADH + 5 H(+)(in) = a ubiquinol + NAD(+) + 4 H(+)(out)
- NuoH, NADH:ubiquinone oxidoreductase subunit 1 (chain H) (COG1005; EC 7.1.1.2): PRO_RS00925 (WP_193328865.1, 372 aa)
  a ubiquinone + NADH + 5 H(+)(in) = a ubiquinol + NAD(+) + 4 H(+)(out)
- NuoN, NADH:ubiquinone oxidoreductase subunit 2 (chain N) (COG1007; EC 7.1.1.2): PRO_RS02210 (WP_011124586.1, 524 aa)
  a ubiquinone + NADH + 5 H(+)(in) = a ubiquinol + NAD(+) + 4 H(+)(out)
- NuoM, NADH:ubiquinone oxidoreductase subunit 4 (chain M) (COG1008; EC 7.1.1.2): PRO_RS00870 (WP_011124328.1, 557 aa), PRO_RS05255 (WP_011125219.1, 523 aa)
  a ubiquinone + NADH + 5 H(+)(in) = a ubiquinol + NAD(+) + 4 H(+)(out)
- NuoL, Membrane H+-translocase/NADH:ubiquinone oxidoreductase subunit 5 (chain L)/Multisubunit Na+/H+ antiporter, MnhA subunit (COG1009; EC 7.1.1.2): PRO_RS00865 (WP_011124327.1, 667 aa)
  a ubiquinone + NADH + 5 H(+)(in) = a ubiquinol + NAD(+) + 4 H(+)(out)
- NuoI, Formate hydrogenlyase subunit 6/NADH:ubiquinone oxidoreductase 23 kD subunit (chain I) (COG1143; EC 7.1.1.2): PRO_RS00920 (WP_011124338.1, 219 aa), PRO_RS04595 (WP_011125087.1, 73 aa)
  a ubiquinone + NADH + 5 H(+)(in) = a ubiquinol + NAD(+) + 4 H(+)(out)
Not found in this genome: NuoG (COG1034), NuoF (COG1894), NuoE (COG1905), NDUFA12 (COG3761)
